Organism: Campylorhamphus procurvoides. Proteins placed by automatic annotation (unreviewed entries).

Sub-pathway: CTP from UDP
Step 2 of 2: CTP synthase (glutamine hydrolyzing) (EC 6.3.4.2). Genes: Ctps1 (CAMPRO_R08585, A0A851MGY0)
  UTP + L-glutamine + ATP + H2O = CTP + L-glutamate + ADP + phosphate + 2 H(+) [RHEA:26426]

Pathway: CTP biosynthesis via de novo pathway (pyrimidine metabolism) in Campylorhamphus procurvoides.
